A KEGG organism pathway
Organism: Bifidobacterium breve ACS-071-V-Sch8b (Prokaryotes > Bacteria > Actinomycetota > Bifidobacterium)
The steps and any description are KEGG's general ones. This genome's genes are matched to them by orthology.

## Reaction sequence 1
1. Acetyl-CoA <=> Acetyl phosphate. Acetyl-CoA + Orthophosphate <=> CoA + Acetyl phosphate (R00230, EC 2.3.1.8). Catalysed by phosphate acetyltransferase: pta (HMPREF9228_1083).
2. Acetyl phosphate <=> Acetate. ATP + Acetate <=> ADP + Acetyl phosphate (R00315, EC 2.7.2.1). Catalysed by acetate kinase: ackA (HMPREF9228_1084).

## Further reactions
  Succinate <=> Fumarate. Quinone + Succinate <=> Hydroquinone + Fumarate (R02164, EC 1.3.5.1). Catalysed by succinate dehydrogenase flavoprotein subunit: HMPREF9228_1048; succinate dehydrogenase iron-sulfur subunit: HMPREF9228_1049.
  Phosphoenolpyruvate => Oxaloacetate. Orthophosphate + Oxaloacetate <=> H2O + Phosphoenolpyruvate + CO2 (R00345, EC 4.1.1.31). Catalysed by phosphoenolpyruvate carboxylase: ppc (HMPREF9228_0044).
  Succinate => Succinyl-CoA. ATP + Succinate + CoA <=> ADP + Orthophosphate + Succinyl-CoA (R00405, EC 6.2.1.5). Catalysed by succinyl-CoA synthetase alpha subunit: HMPREF9228_0839; succinyl-CoA synthetase beta subunit: sucC (HMPREF9228_0840).
  2-Oxoglutarate => Isocitrate. Isocitrate + NADP+ <=> 2-Oxoglutarate + CO2 + NADPH + H+ (R00267, EC 1.1.1.42). Catalysed by isocitrate dehydrogenase: HMPREF9228_0768.
  Isocitrate => cis-Aconitate. Isocitrate <=> cis-Aconitate + H2O (R01900, EC 4.2.1.3). Catalysed by aconitate hydratase A / 2-methylisocitrate dehydratase: acnA (HMPREF9228_0679).
  cis-Aconitate => Citrate. Citrate <=> cis-Aconitate + H2O (R01325, EC 4.2.1.3). Catalysed by aconitate hydratase A / 2-methylisocitrate dehydratase: acnA.
  Formate + Tetrahydrofolate => 10-Formyltetrahydrofolate. Tetrahydrofolate + Formate + ATP <=> ADP + Orthophosphate + 10-Formyltetrahydrofolate (R00943, EC 6.3.4.3). Catalysed by formate--tetrahydrofolate ligase: fhs (HMPREF9228_0200).
  10-Formyltetrahydrofolate => 5,10-Methenyltetrahydrofolate. 5,10-Methenyltetrahydrofolate + H2O <=> 10-Formyltetrahydrofolate + H+ (R01655, EC 3.5.4.9). Catalysed by methylenetetrahydrofolate dehydrogenase (NADP+) / methenyltetrahydrofolate cyclohydrolase: folD (HMPREF9228_1106).
  5,10-Methenyltetrahydrofolate => 5,10-Methylenetetrahydrofolate. 5,10-Methylenetetrahydrofolate + NADP+ <=> 5,10-Methenyltetrahydrofolate + NADPH (R01220, EC 1.5.1.5). Catalysed by methylenetetrahydrofolate dehydrogenase (NADP+) / methenyltetrahydrofolate cyclohydrolase: folD.
  5,10-Methylenetetrahydrofolate => 5-Methyltetrahydrofolate. 5-Methyltetrahydrofolate + NAD+ <=> 5,10-Methylenetetrahydrofolate + NADH + H+ (R07168, EC 1.5.1.54). Catalysed by methylenetetrahydrofolate reductase (NADH): metF (HMPREF9228_0897).

The pathway described above: Carbon fixation pathways in prokaryotes - Bifidobacterium breve ACS-071-V-Sch8b
KEGG pathway bbv00720
Class: Metabolism > Energy metabolism

Carbon fixation is an important pathway for autotrophs living in various environments. Plants and cyanobacteria fix CO2 as organic compounds using solar energy mainly by the reductive pentose phosphate cycle (also called Calvin cycle, Calvin-Benson cycle, or Calvin-Benson-Bassham cycle). There are, at least, five additional carbon fixation pathways known to exist in autotrophic bacteria and archaea, which differ in reducing compounds, energy source, and oxygen sensitivity of enzymes. (i) The reductive citric acid cycle (Arnon-Buchanan cycle) is found in microaerophiles and anaerobes, such as green sulfur bacteria. In one complete turn of this cycle, four molecules of CO2 are fixed by the enzymes that are sensitive to oxygen, resulting in the production of one molecule of oxaloacetate, which is itself an intermediate of the cycle. (ii) The reductive acetyl-CoA pathway (Wood-Ljungdahl pathway) is found in strictly anaerobic bacteria and archaea (Proteobacteria, Planctomycetes, Spirochaetes, and Euryarchaeota), some of which are methane-forming. A bifunctional enzyme, carbon monoxide dehydrogenase/acetyl-CoA synthase, catalyzes the reactions from CO2 to CO and from CO2 to a methyl group, and then to generate acetyl-CoA. (iii) The 3-hydroxypropionate bicycle is found in some green non-sulphur bacteria of the family Chloroflexaceae. In one complete turn of this bicycle, three molecules of bicarbonate are converted into one molecule of pyruvate. In addition, this bicycle provides the secondary benefit of useful intermediates for biosynthesis: acetyl-CoA, glyoxylate, and succinyl-CoA. (iv) The hydroxypropionate-hydroxybutyrate cycle is found in aerobic Crenarchaeota, Acidianus, Metallosphaera, and Sulfolobales. Some of the intermediates and the carboxylation reactions are the same as in the 3-hydroxypropionate bicycle. One complete turn of this cycle generates two molecules of acetyl-CoA, one of which is reutilized in the the cycle and the other is removed for cell material biosynthesis. (v) The dicarboxylate-hydroxybutyrate cycle was named after its intermediates: succinate (a kind of dicarboxylate) and hydroxybutyrate. This cycle has been found only in Ignicoccus hospitals, a strictly anaerobic hyperthermophilic archaea. Recent genome study suggests that this cycle may exist in Desulfurococcales (to which Ignicoccus belongs) and Thermoproteales (a taxon close to the origin of archaea). The first half of the cycle, from acetyl-CoA to succinate-CoA, corresponds to the reductive citric acid cycle and the latter half of the cycle, from succinate-CoA to two molecules of acetyl-CoA, corresponds to the hydroxypropionate-hydroxybutyrate cycle.

## Modules complete in this genome
  Phosphate acetyltransferase-acetate kinase pathway, acetyl-CoA => acetate (M00579)
